L-cysteine biosynthesis in Flavobacterium limnosediminis JC2902

Class: Amino-acid biosynthesis. Proteins placed by automatic annotation (unreviewed entries).

Other members. Genes: FLJC2902T_16800 (V6SPG2)
